Organism: Daucus carota
Source: MapMan bin assignment (PLAZA 5.0)

Genes assigned to this bin (4):
DCAR_027329, DCAR_009229, DCAR_020259, DCAR_002311

MapMan bin: Cytoskeleton organisation > microtubular network > Kinesin microtubule-based motor protein activities > motor protein (Kinesin-10)
Identifier: 20.1.3.9
Parent bin: Cytoskeleton organisation > microtubular network > Kinesin microtubule-based motor protein activities
